Organism: Salmonella enterica subsp. enterica serovar Typhi. Proteins placed by automatic annotation (unreviewed entries).

Sub-pathway: D-ribose 5-phosphate from beta-D-ribopyranose
Step 2 of 2: ribokinase (EC 2.7.1.15). Genes: rbsK (t3974, Q8Z239), rbsK (t3634, Q8Z2R5)
  D-ribose + ATP = D-ribose 5-phosphate + ADP + H(+) [RHEA:13697]

Pathway: D-ribose degradation (carbohydrate metabolism) in Salmonella enterica subsp. enterica serovar Typhi.
